A KEGG organism pathway
Organism: Aeromicrobium wangtongii (Prokaryotes > Bacteria > Actinomycetota > Aeromicrobium)
Genes are placed on KEGG's reference pathway by orthology. The organism may not use every step.

[Reactions]
- 1-Hydroxymethylnaphthalene => 1-Naphthaldehyde. 1-Hydroxymethylnaphthalene + NAD+ <=> 1-Naphthaldehyde + NADH + H+ (R06917, EC 1.1.1.1). Catalysed by alcohol dehydrogenase, propanol-preferring: NQV15_04650, adhP (NQV15_10315).
- (2-Naphthyl)methanol => 2-Naphthaldehyde. (2-Naphthyl)methanol + NAD+ <=> 2-Naphthaldehyde + NADH + H+ (R06927, EC 1.1.1.1). Catalysed by alcohol dehydrogenase, propanol-preferring: NQV15_04650, adhP.

The pathway described above: Naphthalene degradation - Aeromicrobium wangtongii
KEGG pathway awn00626
Class: Metabolism > Xenobiotics biodegradation and metabolism
